# Lus10000492.g targets

Organism: Linum usitatissimum
Source: PlantRegMap
Method: promoter scan with the factor's binding motif, no further support

Genes with the motif in their promoter (720):
Lus10000076.g, Lus10000084.g, Lus10000148.g, Lus10000179.g, Lus10000222.g, Lus10000360.g, Lus10000439.g, Lus10000492.g, Lus10000507.g, Lus10000561.g, Lus10000706.g, Lus10000776.g, Lus10000780.g, Lus10000806.g, Lus10000924.g, Lus10000974.g, Lus10001018.g, Lus10001075.g, Lus10001083.g, Lus10001112.g, Lus10001152.g, Lus10001157.g, Lus10001221.g, Lus10001274.g, Lus10001356.g,
Lus10001357.g, Lus10001402.g, Lus10001515.g, Lus10001583.g, Lus10001595.g, Lus10001602.g, Lus10001605.g, Lus10001606.g, Lus10001682.g, Lus10001700.g, Lus10001772.g, Lus10001811.g, Lus10001903.g, Lus10001907.g, Lus10001949.g, Lus10001950.g, Lus10002016.g, Lus10002091.g, Lus10002103.g, Lus10002158.g, Lus10002210.g, Lus10002211.g, Lus10002316.g, Lus10002338.g, Lus10002397.g,
Lus10002408.g, Lus10002561.g, Lus10002733.g, Lus10002803.g, Lus10002870.g, Lus10002871.g, Lus10002946.g, Lus10002947.g, Lus10003100.g, Lus10003171.g, Lus10003288.g, Lus10003372.g, Lus10003373.g, Lus10003391.g, Lus10003392.g, Lus10003519.g, Lus10003520.g, Lus10003711.g, Lus10003811.g, Lus10003824.g, Lus10003845.g, Lus10003855.g, Lus10003901.g, Lus10003969.g, Lus10003984.g,
Lus10004028.g, Lus10004039.g, Lus10004058.g, Lus10004109.g, Lus10004195.g, Lus10004414.g, Lus10004466.g, Lus10004583.g, Lus10004601.g, Lus10004605.g, Lus10004700.g, Lus10004753.g, Lus10004878.g, Lus10004953.g, Lus10004978.g, Lus10005019.g, Lus10005043.g, Lus10005219.g, Lus10005222.g, Lus10005355.g, Lus10005443.g, Lus10005447.g, Lus10005479.g, Lus10005556.g, Lus10005569.g,
Lus10005622.g, Lus10005942.g, Lus10005953.g, Lus10005956.g, Lus10005992.g, Lus10005994.g, Lus10006011.g, Lus10006119.g, Lus10006151.g, Lus10006187.g, Lus10006243.g, Lus10006320.g, Lus10006374.g, Lus10006385.g, Lus10006399.g, Lus10006612.g, Lus10006755.g, Lus10006763.g, Lus10006805.g, Lus10006828.g, Lus10007154.g, Lus10007159.g, Lus10007284.g, Lus10007362.g, Lus10007409.g,
Lus10007493.g, Lus10007579.g, Lus10007600.g, Lus10007613.g, Lus10007665.g, Lus10007828.g, Lus10007842.g, Lus10007882.g, Lus10007896.g, Lus10007918.g, Lus10008005.g, Lus10008073.g, Lus10008094.g, Lus10008116.g, Lus10008139.g, Lus10008169.g, Lus10008170.g, Lus10008367.g, Lus10008374.g, Lus10008493.g, Lus10008652.g, Lus10008665.g, Lus10008783.g, Lus10008819.g, Lus10008820.g,
Lus10008867.g, Lus10008922.g, Lus10008923.g, Lus10009039.g, Lus10009041.g, Lus10009070.g, Lus10009071.g, Lus10009082.g, Lus10009105.g, Lus10009389.g, Lus10009401.g, Lus10009462.g, Lus10009593.g, Lus10009677.g, Lus10009695.g, Lus10009931.g, Lus10009988.g, Lus10010029.g, Lus10010133.g, Lus10010134.g, Lus10010148.g, Lus10010189.g, Lus10010196.g, Lus10010371.g, Lus10010375.g,
Lus10010400.g, Lus10010562.g, Lus10010688.g, Lus10010793.g, Lus10010807.g, Lus10010854.g, Lus10010860.g, Lus10010872.g, Lus10010897.g, Lus10010915.g, Lus10010964.g, Lus10010987.g, Lus10010988.g, Lus10011180.g, Lus10011213.g, Lus10011268.g, Lus10011440.g, Lus10011661.g, Lus10011770.g, Lus10011898.g, Lus10011907.g, Lus10011963.g, Lus10012042.g, Lus10012167.g, Lus10012236.g,
Lus10012329.g, Lus10012363.g, Lus10012394.g, Lus10012410.g, Lus10012430.g, Lus10012458.g, Lus10012495.g, Lus10012597.g, Lus10012614.g, Lus10012648.g, Lus10012649.g, Lus10012711.g, Lus10012715.g, Lus10012813.g, Lus10012820.g, Lus10012835.g, Lus10012866.g, Lus10012867.g, Lus10012932.g, Lus10013023.g, Lus10013024.g, Lus10013119.g, Lus10013275.g, Lus10013313.g, Lus10013554.g,
Lus10013607.g, Lus10013708.g, Lus10013743.g, Lus10013771.g, Lus10013775.g, Lus10013797.g, Lus10013855.g, Lus10013981.g, Lus10013982.g, Lus10013985.g, Lus10014019.g, Lus10014085.g, Lus10014262.g, Lus10014456.g, Lus10014477.g, Lus10014622.g, Lus10014691.g, Lus10014698.g, Lus10014734.g, Lus10014785.g, Lus10014814.g, Lus10014827.g, Lus10014876.g, Lus10014907.g, Lus10014964.g,
Lus10015002.g, Lus10015006.g, Lus10015030.g, Lus10015054.g, Lus10015126.g, Lus10015132.g, Lus10015204.g, Lus10015402.g, Lus10015403.g, Lus10015479.g, Lus10015565.g, Lus10015650.g, Lus10015660.g, Lus10015663.g, Lus10015669.g, Lus10015893.g, Lus10016124.g, Lus10016159.g, Lus10016196.g, Lus10016216.g, Lus10016325.g, Lus10016477.g, Lus10016645.g, Lus10016837.g, Lus10016891.g,
Lus10016943.g, Lus10017007.g, Lus10017070.g, Lus10017071.g, Lus10017098.g, Lus10017173.g, Lus10017211.g, Lus10017240.g, Lus10017365.g, Lus10017390.g, Lus10017589.g, Lus10017687.g, Lus10017729.g, Lus10017873.g, Lus10017947.g, Lus10018069.g, Lus10018102.g, Lus10018400.g, Lus10018408.g, Lus10018412.g, Lus10018449.g, Lus10018467.g, Lus10018551.g, Lus10018553.g, Lus10018565.g,
Lus10018727.g, Lus10018743.g, Lus10018849.g, Lus10018854.g, Lus10018898.g, Lus10018980.g, Lus10019024.g, Lus10019028.g, Lus10019064.g, Lus10019120.g, Lus10019144.g, Lus10019206.g, Lus10019254.g, Lus10019362.g, Lus10019593.g, Lus10019613.g, Lus10019633.g, Lus10019665.g, Lus10019697.g, Lus10019739.g, Lus10019769.g, Lus10019780.g, Lus10019794.g, Lus10019866.g, Lus10019874.g,
Lus10019916.g, Lus10019970.g, Lus10020024.g, Lus10020037.g, Lus10020176.g, Lus10020412.g, Lus10020501.g, Lus10020502.g, Lus10020540.g, Lus10020815.g, Lus10020817.g, Lus10020870.g, Lus10020921.g, Lus10020922.g, Lus10020941.g, Lus10020976.g, Lus10020992.g, Lus10021066.g, Lus10021072.g, Lus10021099.g, Lus10021143.g, Lus10021149.g, Lus10021150.g, Lus10021244.g, Lus10021249.g,
Lus10021289.g, Lus10021292.g, Lus10021312.g, Lus10021331.g, Lus10021405.g, Lus10021441.g, Lus10021511.g, Lus10021768.g, Lus10021821.g, Lus10021838.g, Lus10021851.g, Lus10021852.g, Lus10021876.g, Lus10022043.g, Lus10022083.g, Lus10022101.g, Lus10022322.g, Lus10022419.g, Lus10022525.g, Lus10022560.g, Lus10022829.g, Lus10022839.g, Lus10022965.g, Lus10023001.g, Lus10023090.g,
Lus10023121.g, Lus10023164.g, Lus10023223.g, Lus10023274.g, Lus10023292.g, Lus10023310.g, Lus10023322.g, Lus10023381.g, Lus10023423.g, Lus10023424.g, Lus10023458.g, Lus10023533.g, Lus10023573.g, Lus10023589.g, Lus10023618.g, Lus10023620.g, Lus10023665.g, Lus10023708.g, Lus10023713.g, Lus10023794.g, Lus10023860.g, Lus10023941.g, Lus10023981.g, Lus10024109.g, Lus10024119.g,
Lus10024303.g, Lus10024383.g, Lus10024386.g, Lus10024407.g, Lus10024453.g, Lus10024460.g, Lus10024572.g, Lus10024579.g, Lus10024590.g, Lus10024597.g, Lus10024641.g, Lus10024664.g, Lus10024680.g, Lus10024716.g, Lus10024752.g, Lus10024810.g, Lus10024828.g, Lus10024865.g, Lus10024921.g, Lus10024950.g, Lus10025005.g, Lus10025030.g, Lus10025103.g, Lus10025112.g, Lus10025253.g,
Lus10025265.g, Lus10025276.g, Lus10025277.g, Lus10025354.g, Lus10025487.g, Lus10025507.g, Lus10025539.g, Lus10025544.g, Lus10025562.g, Lus10025569.g, Lus10025596.g, Lus10025783.g, Lus10025888.g, Lus10026138.g, Lus10026229.g, Lus10026262.g, Lus10026362.g, Lus10026420.g, Lus10026421.g, Lus10026440.g, Lus10026453.g, Lus10026536.g, Lus10026656.g, Lus10026694.g, Lus10026720.g,
Lus10026729.g, Lus10026803.g, Lus10026816.g, Lus10026822.g, Lus10026849.g, Lus10026850.g, Lus10026853.g, Lus10026924.g, Lus10026981.g, Lus10027099.g, Lus10027236.g, Lus10027269.g, Lus10027303.g, Lus10027361.g, Lus10027373.g, Lus10027428.g, Lus10027462.g, Lus10027517.g, Lus10027522.g, Lus10027552.g, Lus10027587.g, Lus10027640.g, Lus10027679.g, Lus10027735.g, Lus10027814.g,
Lus10027875.g, Lus10027905.g, Lus10027924.g, Lus10027987.g, Lus10028013.g, Lus10028106.g, Lus10028113.g, Lus10028205.g, Lus10028295.g, Lus10028296.g, Lus10028535.g, Lus10028649.g, Lus10028653.g, Lus10028742.g, Lus10028810.g, Lus10028820.g, Lus10028970.g, Lus10029019.g, Lus10029023.g, Lus10029024.g, Lus10029034.g, Lus10029055.g, Lus10029115.g, Lus10029116.g, Lus10029327.g,
Lus10029379.g, Lus10029394.g, Lus10029397.g, Lus10029398.g, Lus10029455.g, Lus10029458.g, Lus10029590.g, Lus10029826.g, Lus10029899.g, Lus10029934.g, Lus10029941.g, Lus10029954.g, Lus10030115.g, Lus10030282.g, Lus10030286.g, Lus10030298.g, Lus10030379.g, Lus10030404.g, Lus10030465.g, Lus10030485.g, Lus10030548.g, Lus10030569.g, Lus10030768.g, Lus10030783.g, Lus10030847.g,
Lus10030900.g, Lus10030979.g, Lus10031079.g, Lus10031081.g, Lus10031121.g, Lus10031154.g, Lus10031184.g, Lus10031221.g, Lus10031334.g, Lus10031346.g, Lus10031444.g, Lus10031700.g, Lus10031730.g, Lus10031762.g, Lus10031967.g, Lus10031983.g, Lus10032005.g, Lus10032227.g, Lus10032233.g, Lus10032234.g, Lus10032305.g, Lus10032379.g, Lus10032460.g, Lus10032499.g, Lus10032555.g,
Lus10032564.g, Lus10032661.g, Lus10032678.g, Lus10032781.g, Lus10032821.g, Lus10032853.g, Lus10032866.g, Lus10032940.g, Lus10033329.g, Lus10033337.g, Lus10033646.g, Lus10033683.g, Lus10033827.g, Lus10033951.g, Lus10034033.g, Lus10034056.g, Lus10034290.g, Lus10034291.g, Lus10034295.g, Lus10034384.g, Lus10034414.g, Lus10034415.g, Lus10034441.g, Lus10034504.g, Lus10034575.g,
Lus10034592.g, Lus10034602.g, Lus10034659.g, Lus10034696.g, Lus10034850.g, Lus10034883.g, Lus10034902.g, Lus10034979.g, Lus10035092.g, Lus10035096.g, Lus10035117.g, Lus10035136.g, Lus10035193.g, Lus10035214.g, Lus10035229.g, Lus10035274.g, Lus10035287.g, Lus10035360.g, Lus10035374.g, Lus10035463.g, Lus10035474.g, Lus10035762.g, Lus10035781.g, Lus10035880.g, Lus10035924.g,
Lus10036055.g, Lus10036080.g, Lus10036218.g, Lus10036219.g, Lus10036301.g, Lus10036364.g, Lus10036368.g, Lus10036532.g, Lus10036537.g, Lus10036797.g, Lus10036843.g, Lus10037107.g, Lus10037166.g, Lus10037352.g, Lus10037357.g, Lus10037514.g, Lus10037516.g, Lus10037519.g, Lus10037521.g, Lus10037578.g, Lus10037605.g, Lus10037639.g, Lus10037664.g, Lus10037667.g, Lus10037714.g,
Lus10037720.g, Lus10037731.g, Lus10037764.g, Lus10037765.g, Lus10037787.g, Lus10037788.g, Lus10037820.g, Lus10038073.g, Lus10038216.g, Lus10038358.g, Lus10038399.g, Lus10038416.g, Lus10038489.g, Lus10038500.g, Lus10038515.g, Lus10038583.g, Lus10038675.g, Lus10038785.g, Lus10038790.g, Lus10038814.g, Lus10038845.g, Lus10038885.g, Lus10038906.g, Lus10038968.g, Lus10038976.g,
Lus10039008.g, Lus10039086.g, Lus10039087.g, Lus10039134.g, Lus10039160.g, Lus10039220.g, Lus10039281.g, Lus10039285.g, Lus10039297.g, Lus10039300.g, Lus10039302.g, Lus10039346.g, Lus10039448.g, Lus10039469.g, Lus10039733.g, Lus10039782.g, Lus10039908.g, Lus10039952.g, Lus10039972.g, Lus10040031.g, Lus10040254.g, Lus10040266.g, Lus10040333.g, Lus10040349.g, Lus10040356.g,
Lus10040358.g, Lus10040395.g, Lus10040458.g, Lus10040469.g, Lus10040513.g, Lus10040514.g, Lus10040540.g, Lus10040590.g, Lus10040678.g, Lus10040823.g, Lus10040891.g, Lus10040951.g, Lus10041018.g, Lus10041228.g, Lus10041391.g, Lus10041396.g, Lus10041476.g, Lus10041545.g, Lus10041561.g, Lus10041754.g, Lus10041868.g, Lus10041961.g, Lus10041973.g, Lus10042175.g, Lus10042193.g,
Lus10042222.g, Lus10042295.g, Lus10042417.g, Lus10042464.g, Lus10042498.g, Lus10042513.g, Lus10042518.g, Lus10042523.g, Lus10042553.g, Lus10042588.g, Lus10042698.g, Lus10042730.g, Lus10042760.g, Lus10042881.g, Lus10042992.g, Lus10042996.g, Lus10043040.g, Lus10043180.g, Lus10043296.g, Lus10043345.g
